L-cysteine biosynthesis in Sphingobium terrigena

Class: Amino-acid biosynthesis. Proteins placed by automatic annotation (unreviewed entries).

Sub-pathway: L-cysteine from L-serine
Step 2 of 2: cysteine synthase (EC 2.5.1.47). Genes: cysK (D0Z70_09425, A0A418YU75)
  O-acetyl-L-serine + hydrogen sulfide = L-cysteine + acetate [RHEA:14829]
